Glycine and Serine Metabolism in Castellaniella defragrans 65Phen
Subsystem of EMBL GEMs Castellaniella defragrans 65Phen, a genome-scale metabolic model of Castellaniella defragrans 65Phen. It holds 10 reactions and 12 genes.
The model file names no subsystems; reactions are grouped by the subsystem or pathway that their identifiers have in BiGG, VMH, KEGG or MetaCyc, so a group may be only a fragment of its pathway.

1. Alanine glyoxylate aminotransferase  irreversible, EC 2.6.1.44
   L-Alanine + Glyoxylate <=> Glycine + Pyruvate  (cytosol)
   Genes: WP_043682048.1

2. Glycine hydroxymethyltransferase, reversible, EC 2.1.2.1
   L-Serine + 5,6,7,8-Tetrahydrofolate <=> Glycine + H2O + 5,10-Methylenetetrahydrofolate  (cytosol)
   Genes: WP_043681704.1 or WP_043685016.1

3. Glycine C-acetyltransferase, EC 2.3.1.37
   Acetyl-CoA + Glycine <=> L-2-Amino-3-oxobutanoate + CoA  (cytosol)
   Genes: WP_043679989.1

4. D-serine dehydrogenase
   NADP+ + D-Serine <=> 2-Aminomalonate semialdehyde + H+ + NADPH  (cytosol)
   Genes: WP_043681655.1

5. L-serine dehydrogenase, EC 1.1.1.276
   NADP+ + L-Serine <=> 2-Aminomalonate semialdehyde + H+ + NADPH  (cytosol)
   Genes: WP_043681655.1

6. Phosphoglycerate dehydrogenase, EC 1.1.1.95
   3-Phospho-D-glycerate + NAD+ => 3-Phosphohydroxypyruvate + H+ + NADH  (cytosol)
   Genes: WP_043684341.1

7. Phosphoserine transaminase, EC 2.6.1.52
   3-Phosphohydroxypyruvate + L-Glutamate => 2-Oxoglutarate + O-Phospho-L-serine  (cytosol)
   Genes: WP_043681447.1

8. Phosphoserine phosphatase (L-serine), EC 3.1.3.3
   H2O + O-Phospho-L-serine => Phosphate + L-Serine  (cytosol)
   Genes: WP_043685896.1

9. L-serine deaminase, EC 4.3.1.19
   L-Serine => Ammonium + Pyruvate  (cytosol)
   Genes: WP_043680139.1 or WP_043680428.1 or WP_043682244.1

10. L-threonine dehydrogenase, EC 1.1.1.103
   NAD+ + L-Threonine => L-2-Amino-3-oxobutanoate + H+ + NADH  (cytosol)
   Genes: WP_043679991.1

Genes: WP_043682048.1, WP_043681655.1, WP_043681704.1, WP_043685016.1, WP_043679989.1, WP_043684341.1, WP_043681447.1, WP_043685896.1, WP_043680139.1, WP_043680428.1, WP_043682244.1, WP_043679991.1